Organism: Cannabis sativa Purple Kush
Source: Csativa_pkCyc enzyme list, placed on PMN pathways by enzyme name (computationally predicted pathway/genome database)

Reaction steps:
1. L-glutamate + H+ => 4-aminobutanoate + CO2 (EC 4.1.1.15)
   enzyme: glutamate decarboxylase A, encoded by PK01312.1, PK08618.1, PK20761.1, PK10056.1, PK09784.1, PK01232.1

Genes (6): PK01312.1, PK08618.1, PK20761.1, PK10056.1, PK09784.1, PK01232.1

Pathway name: L-glutamate degradation IX (via 4-aminobutanoate)

Identifier: PWY0-1305
Synonyms: glutamate dependent acid resistance; L-glutamate degradation IX (via 4-aminobutyrate)
Pathway class: Acid Resistance; L-glutamate Degradation
Evidence in the reference record: experimental
